Target: POM121C
Organism: Homo sapiens
Evidence: text mining, prediction, high-throughput screens or automatic expansion of pathway diagrams; not curated as such by hand
Identifier: A8CG34
Protein name: Nuclear envelope pore membrane protein POM 121C

Text-mined or predicted regulation:
1. Transcription factors without a cited paper, each regulates transcription of POM121C: E2F1, ETS1, STAT1 [PAZAR, DoRothEA confidence D]